EMBL GEMs Pseudomonas thermotolerans DSM 14292: Aromatic Compound degradation
Organism: Pseudomonas thermotolerans DSM 14292
3 reactions and 1 gene.
The model file names no subsystems; reactions are grouped by the subsystem or pathway that their identifiers have in BiGG, VMH, KEGG or MetaCyc, so a group may be only a fragment of its pathway.

reaction | equation | compartment | EC | gene rule | PMID
Benzoylsuccinyl-CoA thiolase | CoA + 4 H+ + O-Succinylbenzoyl-CoA ⇌ Succinyl-CoA + Benzoyl-CoA | cytosol | - | - | -
Succinyl:benzoate CoA transferase | 4 H+ + Succinyl-CoA + Benzoate ⇌ Succinate + Benzoyl-CoA | cytosol | - | WP_017938191.1 | -
Succinyl:4-hydroxybenzoate CoA transferase | 4-Hydroxybenzoate + Succinyl-CoA ⇌ Succinate + 4 hydroxybenoyl CoA | cytosol | - | WP_017938191.1 | -